# Riboflavin metabolism - Rhinolophus hipposideros (lesser horseshoe bat)
KEGG pathway rhii00740
Organism: Rhinolophus hipposideros (lesser horseshoe bat) (Eukaryotes > Animals > Mammals > Chiroptera)
Derived from the reference map by orthology, which does not show that the pathway is active here.
Only part of this genome's gene assignments is listed here.
Class: Metabolism > Metabolism of cofactors and vitamins

Reactions:
- Riboflavin => FMN. ATP + Riboflavin <=> ADP + FMN (R00549, EC 2.7.1.26). Catalysed by riboflavin kinase: RFK (308505409), LOC308510459 (308510459).
- FMN => FAD. ATP + FMN <=> Diphosphate + FAD (R00161, EC 2.7.7.2). Catalysed by FAD synthetase: FLAD1 (308487285).
- FMN => Riboflavin. FMN + H2O <=> Riboflavin + Orthophosphate (R00548, EC 3.1.3.2). Catalysed by tartrate-resistant acid phosphatase type 5: ACP5 (308509096).
- FAD => FMN. FAD + H2O <=> AMP + FMN (R00160, EC 3.6.1.9). Catalysed by ectonucleotide pyrophosphatase/phosphodiesterase family member 1/3: ENPP1 (308492784), ENPP3 (308496278).
